L-isoleucine biosynthesis in Pseudomonas reinekei

Class: Amino-acid biosynthesis. Proteins placed by automatic annotation (unreviewed entries).

Sub-pathway: 2-oxobutanoate from L-threonine
Step 1 of 1: threonine ammonia-lyase (EC 4.3.1.19). Genes: ilvA (BVK86_10435, A0A1H0Q3E5), ilvA (BVK86_03120, A0A1H0UFC1)
  L-threonine = 2-oxobutanoate + NH4(+) [RHEA:22108]

Sub-pathway: L-isoleucine from 2-oxobutanoate
Step 1 of 4: acetolactate synthase (EC 2.2.1.6). Genes: BVK86_28275 (A0A1H0REQ3), BVK86_28280 (A0A1H0RGM8)
  2 pyruvate + H(+) = (2S)-2-acetolactate + CO2 [RHEA:25249]
Step 2 of 4: ketol-acid reductoisomerase (NADP(+)) (EC 1.1.1.86); ketol-acid reductoisomerase [NAD(P)(+)] (EC 1.1.1.383). Genes: ilvC (BVK86_28285, A0A1H0REW3)
  (2R)-2,3-dihydroxy-3-methylbutanoate + NADP(+) = (2S)-2-acetolactate + NADPH + H(+) [RHEA:22068]
  (2R,3R)-2,3-dihydroxy-3-methylpentanoate + NADP(+) = (S)-2-ethyl-2-hydroxy-3-oxobutanoate + NADPH + H(+) [RHEA:13493]
Step 3 of 4: dihydroxy-acid dehydratase (EC 4.2.1.9). Genes: ilvD (BVK86_02435, A0A1H0H9B0)
  (2R)-2,3-dihydroxy-3-methylbutanoate = 3-methyl-2-oxobutanoate + H2O [RHEA:24809]
  (2R,3R)-2,3-dihydroxy-3-methylpentanoate = (S)-3-methyl-2-oxopentanoate + H2O [RHEA:27694]
Step 3 of 4: dihydroxy-acid dehydratase (EC 4.2.1.9). Genes: ilvD (BVK86_10330, A0A1H0Q5K1)
  (2R,3R)-2,3-dihydroxy-3-methylpentanoate = (S)-3-methyl-2-oxopentanoate + H2O [RHEA:27694]
  (2R)-2,3-dihydroxy-3-methylbutanoate = 3-methyl-2-oxobutanoate + H2O [RHEA:24809]
Step 4 of 4: branched-chain-amino-acid transaminase (EC 2.6.1.42). Genes: ilvE (BVK86_11440, A0A1H0LVQ6), BVK86_01940 (A0A1H0V3K6)
  L-leucine + 2-oxoglutarate = 4-methyl-2-oxopentanoate + L-glutamate [RHEA:18321]
  L-valine + 2-oxoglutarate = 3-methyl-2-oxobutanoate + L-glutamate [RHEA:24813]
  L-isoleucine + 2-oxoglutarate = (S)-3-methyl-2-oxopentanoate + L-glutamate [RHEA:24801]
